Organism: Sorghum bicolor
Source: MapMan bin assignment (PLAZA 5.0)

Genes assigned to this bin (1):
- LOC8085804 (replication protein A 14 kDa subunit)

MapMan bin: Cell cycle organisation > DNA replication > elongation > single-stranded-DNA binding RPA complex > component RPA3
Identifier: 13.2.3.5.3
Parent bin: Cell cycle organisation > DNA replication > elongation > single-stranded-DNA binding RPA complex
